Sesquiterpenoid and triterpenoid biosynthesis - Telopea speciosissima (New South Wales waratah)
KEGG pathway tss00909
Organism: Telopea speciosissima (New South Wales waratah) (Eukaryotes > Plants > Eudicots > Protea family)
Derived from the reference map by orthology, which does not show that the pathway is active here.
Class: Metabolism > Metabolism of terpenoids and polyketides

Reactions
trans,trans-Farnesyl diphosphate => Presqualene diphosphate. 2 trans,trans-Farnesyl diphosphate <=> Diphosphate + Presqualene diphosphate (R00702, EC 2.5.1.21). Catalysed by farnesyl-diphosphate farnesyltransferase: 122658164, 122661696.
Presqualene diphosphate => Squalene. Presqualene diphosphate + NADPH + H+ <=> Diphosphate + Squalene + NADP+ (R02872, EC 2.5.1.21). Catalysed by farnesyl-diphosphate farnesyltransferase: 122658164, 122661696.
Squalene => (S)-2,3-Epoxysqualene. Squalene + Oxygen + [Reduced NADPH---hemoprotein reductase] <=> (S)-2,3-Epoxysqualene + [Oxidized NADPH---hemoprotein reductase] + H2O (R02874, EC 1.14.14.17). Catalysed by squalene monooxygenase: 122660088, 122661958.
(S)-2,3-Epoxysqualene <=> beta-Amyrin (R06469, EC 5.4.99.39). Catalysed by beta-amyrin synthase: 122661972.
trans,trans-Farnesyl diphosphate => delta-Cadinene. trans,trans-Farnesyl diphosphate <=> delta-Cadinene + Diphosphate (R02311, EC 4.2.3.13). Catalysed by (+)-delta-cadinene synthase: synthase-like.
trans,trans-Farnesyl diphosphate => (-)-Germacrene D. trans,trans-Farnesyl diphosphate <=> (-)-Germacrene D + Diphosphate (R07648, EC 4.2.3.75). Catalysed by (-)-germacrene D synthase: synthase-like.
trans,trans-Farnesyl diphosphate => Nerolidol. trans,trans-Farnesyl diphosphate + H2O <=> Nerolidol + Diphosphate (R08374, EC 4.2.3.48). Catalysed by (3S,6E)-nerolidol synthase: 122638603, 122639517, 122667458, 122667459, 122668202.
trans,trans-Farnesyl diphosphate => alpha-Farnesene. trans,trans-Farnesyl diphosphate <=> alpha-Farnesene + Diphosphate (R08696, EC 4.2.3.46). Catalysed by alpha-farnesene synthase: 122643319, 122672262.
(2E,6E)-Farnesol => 2-trans,6-trans-Farnesal. (2E,6E)-Farnesol + NAD+ <=> 2-trans,6-trans-Farnesal + NADH + H+ (R10412, EC 1.1.1.354). Catalysed by NAD+-dependent farnesol dehydrogenase: 122660873.

Other genes on the map
122640585: (-)-germacrene
synthase: [EC:4.2.3.75]
122640965: (-)-germacrene
122652020: (-)-germacrene
122652013: (-)-germacrene
122652014: (-)-germacrene
122652019: (-)-germacrene
122659497: (-)-germacrene
122659502: (-)-germacrene
